Pathway: Arginine and proline metabolism - Streptococcus infantarius subsp. infantarius
KEGG pathway sif00330
Organism: Streptococcus infantarius subsp. infantarius (Prokaryotes > Bacteria > Bacilli > Streptococcus)
Derived from the reference map by orthology, which does not show that the pathway is active here.
Class: Metabolism > Amino acid metabolism

[Proline biosynthesis, glutamate => proline (module M00015, complete in this genome)]
Step 1: L-Glutamate => L-Glutamyl 5-phosphate. ATP + L-Glutamate <=> ADP + L-Glutamyl 5-phosphate (R00239, EC 2.7.2.11). Catalysed by glutamate 5-kinase: proB (Sinf_0375).
Step 2: L-Glutamyl 5-phosphate => L-Glutamate 5-semialdehyde. L-Glutamate 5-semialdehyde + Orthophosphate + NADP+ <=> L-Glutamyl 5-phosphate + NADPH + H+ (R03313, EC 1.2.1.41). Catalysed by glutamate-5-semialdehyde dehydrogenase: proA (Sinf_0376).
Step 3: L-Glutamate 5-semialdehyde <=> (S)-1-Pyrroline-5-carboxylate. L-Glutamate 5-semialdehyde <=> (S)-1-Pyrroline-5-carboxylate + H2O (R03314). Non-enzymatic.
Step 4: (S)-1-Pyrroline-5-carboxylate <=> L-Proline. L-Proline + NADP+ <=> (S)-1-Pyrroline-5-carboxylate + NADPH + H+ (R01251, EC 1.5.1.2). Catalysed by pyrroline-5-carboxylate reductase: proI (Sinf_0110).

[Further reactions]
(S)-1-Pyrroline-5-carboxylate <=> L-Proline. L-Proline + NAD+ <=> (S)-1-Pyrroline-5-carboxylate + NADH + H+ (R01248, EC 1.5.1.2). Catalysed by pyrroline-5-carboxylate reductase: proI.
L-1-Pyrroline-3-hydroxy-5-carboxylate => Hydroxyproline. Hydroxyproline + NAD+ <=> L-1-Pyrroline-3-hydroxy-5-carboxylate + NADH + H+ (R03291, EC 1.5.1.2). Catalysed by pyrroline-5-carboxylate reductase: proI.
L-1-Pyrroline-3-hydroxy-5-carboxylate => Hydroxyproline. Hydroxyproline + NADP+ <=> L-1-Pyrroline-3-hydroxy-5-carboxylate + NADPH + H+ (R03293, EC 1.5.1.2). Catalysed by pyrroline-5-carboxylate reductase: proI.

[Modules complete in this genome]
Proline biosynthesis, glutamate => proline (M00015)
